One subsystem of Gut microbiome atlas model msp_0162, a genome-scale metabolic model of unclassified Blautia (metagenomic species pangenome msp_0162): 10 reactions.
The model file names no subsystems; reactions are grouped by the subsystem or pathway that their identifiers have in BiGG, VMH, KEGG or MetaCyc, so a group may be only a fragment of its pathway.

1. ATP:4-amino-5-hydroxymethyl-2-methylpyrimidine 5-phosphotransferase, EC 2.7.1.49
   ATP + Toxopyrimidine => ADP + 4-Amino-5-phosphomethyl-2-methylpyrimidine  (cytosol)

2. ATP:4-amino-2-methyl-5-phosphomethylpyrimidine phosphotransferase, EC 2.7.4.7
   ATP + 4-Amino-5-phosphomethyl-2-methylpyrimidine <=> ADP + 4-Amino-2-methyl-5-diphosphomethylpyrimidine  (cytosol)

3. 2-Methyl-4-amino-5-hydroxymethylpyrimidine-diphosphate:4-methyl-5-, EC 2.5.1.3
   H+ + 4-Methyl-5--2-phosphoethyl-thiazole + 4-Amino-2-methyl-5-diphosphomethylpyrimidine <=> PPi + Thiamine phosphate  (cytosol)

4. thiamin phosphatase, extracellular, EC 3.1.3.-, 3.1.3.2
   H2O + Thiamine phosphate => Phosphate + H+ + Thiamin  (cytosol)

5. ATP:thiamin pyrophosphotransferase, EC 2.7.6.2
   ATP + Thiamin => AMP + TPP  (cytosol)

6. Thiamin diphosphate phosphohydrolase, EC 3.6.1.15
   H2O + TPP => Phosphate + H+ + Thiamine phosphate  (cytosol)

7. ATP:thiamin pyrophosphotransferase, EC 2.7.4.15, 2.7.6.2
   ATP + TPP <=> ADP + Thiamin triphosphate  (cytosol)

8. ATP:4-methyl-5-(2-hydroxyethyl)-thiazole 2-phosphotransferase, EC 2.7.1.50
   ATP + 4-Methyl-5--2-hydroxyethyl-thiazole => ADP + 4-Methyl-5--2-phosphoethyl-thiazole  (cytosol)

9. 1-Deoxy-D-xylulose-5-phosphate pyruvate-lyase (carboxylating), EC 2.2.1.7
   Pyruvate + H+ + Glyceraldehyde3-phosphate => CO2 + 1-deoxy-D-xylulose5-phosphate  (cytosol)

10. L-cysteine:[ThiI] sulfurtransferase, EC 2.8.1.7
   L-Cysteine + C15811 <=> L-Alanine + C15812  (cytosol)

Subsystem: Thiamine metabolism